Purine nucleoside salvage in Tengunoibacter tsumagoiensis

Class: Purine metabolism. Proteins placed by automatic annotation (unreviewed entries).

Member: purine-nucleoside phosphorylase (EC 2.4.2.1). Genes: punA (KTT_33310, A0A402A325)
  a purine 2'-deoxy-D-ribonucleoside + phosphate = a purine nucleobase + 2-deoxy-alpha-D-ribose 1-phosphate [RHEA:36431]
